Phenylalanine, tyrosine and tryptophan biosynthesis - Sideroxydans sp. CL21
KEGG pathway side00400
Organism: Sideroxydans sp. CL21 (Prokaryotes > Bacteria > Pseudomonadota > Betaproteobacteria)
Genes are placed on KEGG's reference pathway by orthology. The organism may not use every step.
Class: Metabolism > Amino acid metabolism

## Reactions
  2-Dehydro-3-deoxy-D-arabino-heptonate 7-phosphate => 3-Dehydroquinate. 2-Dehydro-3-deoxy-D-arabino-heptonate 7-phosphate <=> 3-Dehydroquinate + Orthophosphate (R03083, EC 4.2.3.4). Catalysed by shikimate kinase / 3-dehydroquinate synthase: source:FIG (SIDCL21_3594).
  3-Dehydroshikimate <=> Shikimate. Shikimate + NADP+ <=> 3-Dehydroshikimate + NADPH + H+ (R02413, EC 1.1.1.25). Catalysed by shikimate dehydrogenase: source:FIG (SIDCL21_3174).
  Shikimate => Shikimate 3-phosphate. ATP + Shikimate <=> ADP + Shikimate 3-phosphate (R02412, EC 2.7.1.71). Catalysed by shikimate kinase / 3-dehydroquinate synthase: source:FIG.
  5-O-(1-Carboxyvinyl)-3-phosphoshikimate => Chorismate. 5-O-(1-Carboxyvinyl)-3-phosphoshikimate <=> Chorismate + Orthophosphate (R01714, EC 4.2.3.5). Catalysed by chorismate synthase: source:FIG (SIDCL21_0277).
  Chorismate => 3-Hydroxybenzoate. Chorismate <=> 3-Hydroxybenzoate + Pyruvate (R10597, EC 4.1.3.45). Catalysed by chorismate lyase / 3-hydroxybenzoate synthase: source:FIG (SIDCL21_0299).
